Organism: Rattus norvegicus (translated from human by orthology)
Evidence: text mining, prediction, high-throughput screens or automatic expansion of pathway diagrams; not curated as such by hand

Text-mined or predicted regulation:
- Transcription factors without a cited paper, each regulates transcription of [this gene product]: A0A8I5ZMQ8, Egr1, Ets1, Fos, Hnf4a, Spi1 [PAZAR, DoRothEA confidence D]; Brf2 [ReMap, DoRothEA confidence D]

Target: A6KDP7
Identifier: A6KDP7